Sphingolipid metabolism in Lentilactobacillus kisonensis DSM 19906 = JCM 15041
Subsystem of Lactobacillus kisonensis DSM 19906 = JCM 15041 (Tjmoutinho/Lactobacillus), a genome-scale metabolic model of Lentilactobacillus kisonensis DSM 19906 = JCM 15041. It holds 4 reactions and 4 genes.
The model file names no subsystems; reactions are grouped by the subsystem or pathway that their identifiers have in BiGG, VMH, KEGG or MetaCyc, so a group may be only a fragment of its pathway.

- H2O + LacCer <=> Galactose + Glucocerebroside in the cytosol. beta-D-Galactosyl-1,4-beta-D-glucosylceramide galactohydrolase (EC 3.2.1.23), encoded by 1423766_._4_._peg_._2851.
- H2O + LacCer <=> beta D-Galactose + Glucocerebroside in the cytosol. beta-D-Galactosyl-1,4-beta-D-glucosylceramide galactohydrolase (EC 3.2.1.23), encoded by 1423766_._4_._peg_._2851.
- H2O + Sphingomyelin <=> H+ + Ceramide + Phosphocholine in the cytosol. Sphingomyelin cholinephosphohydrolase (EC 3.1.4.12), encoded by 1423766_._4_._peg_._2480.
- Neu5Ac + Cerebroside <=> H2O + GM4 in the cytosol. Acylneuraminyl hydrolase (EC 3.2.1.18), encoded by 1423766_._4_._peg_._1951 or 1423766_._4_._peg_._2199.